A KEGG organism pathway
Organism: Gleimia europaea (Prokaryotes > Bacteria > Actinomycetota > Gleimia)
The steps and any description are KEGG's general ones. This genome's genes are matched to them by orthology.

## Reaction sequence 1
(1) Starch => D-Glucose 1-phosphate. Starch + Orthophosphate <=> Amylose + D-Glucose 1-phosphate (R02111, EC 2.4.1.1). Catalysed by glycogen phosphorylase: CJ185_000570; 4-alpha-glucanotransferase: malQ (CJ185_006005); pullulanase: pulA (CJ185_002950).
(2) D-Glucose 1-phosphate <=> D-Glucose 6-phosphate (R08639, EC 5.4.2.2). Catalysed by phosphoglucomutase: pgm (CJ185_000345).

## Reaction sequence 2 (genes listed for only part of it)
(1) D-Glucose 1-phosphate => ADP-glucose. ATP + D-Glucose 1-phosphate <=> Diphosphate + ADP-glucose (R00948, EC 2.7.7.27). Catalysed by glucose-1-phosphate adenylyltransferase: glgC (CJ185_005015).
(2) ADP-glucose => Amylose. Reaction R02421. No gene is listed for this step.
(3) Amylose <=> Starch (R02110, EC 2.4.1.18). Catalysed by 1,4-alpha-glucan branching enzyme: glgB (CJ185_006205).
(4) Starch => Maltodextrin. Starch + n H2O <=> (n+1) Maltodextrin (R11261, EC 3.2.1.68). Catalysed by isoamylase: glgX (CJ185_004135), glgX (CJ185_006180).
(5) Maltodextrin <=> 1-alpha-D-[(1->4)-alpha-D-Glucosyl](n-1)-alpha-D-glucopyranoside (R01824, EC 5.4.99.15). Catalysed by (1->4)-alpha-D-glucan 1-alpha-D-glucosylmutase: treY (CJ185_004130).
(6) 1-alpha-D-[(1->4)-alpha-D-Glucosyl](n-1)-alpha-D-glucopyranoside => alpha,alpha-Trehalose. 1-alpha-D-[(1->4)-alpha-D-Glucosyl](n-1)-alpha-D-glucopyranoside + H2O <=> alpha,alpha-Trehalose + Maltodextrin (R11256, EC 3.2.1.141). Catalysed by maltooligosyltrehalose trehalohydrolase: treZ (CJ185_004125).

## Further reactions
  D-Glucose 1-phosphate => UDP-glucose. UTP + D-Glucose 1-phosphate <=> Diphosphate + UDP-glucose (R00289, EC 2.7.7.9). Catalysed by UTP--glucose-1-phosphate uridylyltransferase: CJ185_001775.
  D-Glucose => D-Glucose 6-phosphate. ATP + D-Glucose <=> ADP + D-Glucose 6-phosphate (R00299, EC 2.7.1.2). Catalysed by glucokinase: CJ185_001330, CJ185_007235, CJ185_009295.
  D-Glucose 6-phosphate <=> D-Fructose 6-phosphate (R00771, EC 5.3.1.9). Catalysed by glucose-6-phosphate isomerase: pgi (CJ185_001915).
  alpha,alpha-Trehalose => alpha,alpha'-Trehalose 6-phosphate. alpha,alpha-Trehalose + Protein N(pi)-phospho-L-histidine <=> alpha,alpha'-Trehalose 6-phosphate + Protein histidine (R02780, EC 2.7.1.201). Catalysed by sugar PTS system EIIA component: CJ185_006000.
  D-Glucose 1-phosphate + ADP-glucose => alpha-Maltose 1-phosphate. ADP-glucose + D-Glucose 1-phosphate <=> ADP + alpha-Maltose 1-phosphate (R11530, EC 2.4.1.342). Catalysed by alpha-maltose-1-phosphate synthase: glgA (CJ185_005010).
  alpha-Maltose 1-phosphate => Amylose. alpha-Maltose 1-phosphate + Amylose(n) <=> Orthophosphate + Amylose(n+2) (R09994, EC 2.4.99.16). Catalysed by starch synthase (maltosyl-transferring): CJ185_006190.
  Cellobiose => D-Glucose. Cellobiose + H2O <=> 2 D-Glucose (R00306, EC 3.2.1.21). Catalysed by beta-glucosidase: CJ185_008420; beta-glucosidase: CJ185_006865.
  6-Phospho-beta-D-glucosyl-(1,4)-D-glucose => D-Glucose 6-phosphate + D-Glucose. 6-Phospho-beta-D-glucosyl-(1,4)-D-glucose + H2O <=> D-Glucose + D-Glucose 6-phosphate (R00839, EC 3.2.1.86). Catalysed by 6-phospho-beta-glucosidase: CJ185_000140.
  Cellodextrin => Cellobiose + D-Glucose. Cellodextrin + (n-2) H2O <=> (n-2) D-Glucose + Cellobiose (R02887, EC 3.2.1.21). Catalysed by beta-glucosidase: CJ185_008420; beta-glucosidase: CJ185_006865.
  Starch <=> Dextrin + Maltose (R02112, EC 3.2.1.1). Catalysed by maltose alpha-D-glucosyltransferase / alpha-amylase: treS (CJ185_006195).
  Maltose => D-Glucose. Maltose + H2O <=> 2 D-Glucose (R00028, EC 3.2.1.20). Catalysed by alpha-glucosidase: CJ185_000980, CJ185_001395.
  Maltose <=> alpha,alpha-Trehalose (R01557, EC 5.4.99.16). Catalysed by maltose alpha-D-glucosyltransferase / alpha-amylase: treS.
  Maltose => Maltose 6'-phosphate. Protein N(pi)-phospho-L-histidine + Maltose <=> Protein histidine + Maltose 6'-phosphate (R04111, EC 2.7.1.208). Catalysed by sugar PTS system EIIA component: CJ185_006000.
  Maltose => D-Glucose + Amylose. Amylose + n D-Glucose <=> n Maltose (R05196, EC 2.4.1.25). Catalysed by 4-alpha-glucanotransferase: malQ.
  Maltose => alpha-Maltose 1-phosphate. ATP + Maltose <=> ADP + alpha-Maltose 1-phosphate (R09945, EC 2.7.1.175). Catalysed by maltokinase: CJ185_006200.
  Maltodextrin => Maltose. Maltodextrin + H2O <=> Maltose (R11262, EC 3.2.1.1). Catalysed by maltose alpha-D-glucosyltransferase / alpha-amylase: treS.
  Sucrose => D-Glucose + D-Fructose. Sucrose + H2O <=> D-Fructose + D-Glucose (R00801, EC 3.2.1.20). Catalysed by alpha-glucosidase: CJ185_000980, CJ185_001395.
  D-Fructose => D-Fructose 6-phosphate. ATP + D-Fructose <=> ADP + D-Fructose 6-phosphate (R00760, EC 2.7.1.4). Catalysed by fructokinase: CJ185_002070.
  beta-D-Glucoside => D-Glucose. beta-D-Glucoside + H2O <=> D-Glucose + ROH (R03527, EC 3.2.1.21). Catalysed by beta-glucosidase: CJ185_008420; beta-glucosidase: CJ185_006865.

Name of this pathway: Starch and sucrose metabolism - Gleimia europaea
KEGG pathway geu00500
Class: Metabolism > Carbohydrate metabolism

## Modules complete in this genome
  Glycogen degradation, glycogen => glucose-6P (M00855)
